Secondary metabolism > terpenoids > carotenoid biosynthesis > apocarotenoids > class-CCD4 carotenoid cleavage dioxygenase
Avicennia marina, MapMan bin assignment (PLAZA 5.0)

Identifier: 9.1.6.3.2
Parent bin: Secondary metabolism > terpenoids > carotenoid biosynthesis > apocarotenoids

Genes assigned to this bin (2):
- MSTRG.25740
- MSTRG.11872
